Glycolysis in Candidatus Avelusimicrobium gallicola

Class: Carbohydrate degradation. Proteins placed by automatic annotation (unreviewed entries).

Sub-pathway: D-glyceraldehyde 3-phosphate and glycerone phosphate from D-glucose
Step 3 of 4: diphosphate--fructose-6-phosphate 1-phosphotransferase (EC 2.7.1.90). Genes: pfp (B5F75_04370, A0A1Y4DC49)
  beta-D-fructose 6-phosphate + diphosphate = beta-D-fructose 1,6-bisphosphate + phosphate + H(+) [RHEA:13613]
Step 3 of 4: 6-phosphofructokinase (EC 2.7.1.11). Genes: pfkA (B5F75_01355, A0A1Y4DEE4)
  beta-D-fructose 6-phosphate + ATP = beta-D-fructose 1,6-bisphosphate + ADP + H(+) [RHEA:16109]

Sub-pathway: D-glyceraldehyde 3-phosphate from glycerone phosphate
Step 1 of 1: triose-phosphate isomerase (EC 5.3.1.1). Genes: tpiA (B5F75_06360, A0A1Y4DAH7)
  D-glyceraldehyde 3-phosphate = dihydroxyacetone phosphate [RHEA:18585]

Sub-pathway: pyruvate from D-glyceraldehyde 3-phosphate
Step 2 of 5: phosphoglycerate kinase (EC 2.7.2.3). Genes: pgk (B5F75_02730, A0A1Y4DCK5)
  (2R)-3-phosphoglycerate + ATP = (2R)-3-phospho-glyceroyl phosphate + ADP [RHEA:14801]
Step 3 of 5: phosphoglycerate mutase (2,3-diphosphoglycerate-dependent) (EC 5.4.2.11); phosphoglycerate mutase (2,3-diphosphoglycerate-independent) (EC 5.4.2.12). Genes: gpmI (B5F75_00880, A0A1Y4DKA9)
  (2R)-2-phosphoglycerate = (2R)-3-phosphoglycerate [RHEA:15901]
Step 4 of 5: phosphopyruvate hydratase (EC 4.2.1.11). Genes: eno (B5F75_05775, A0A1Y4DEJ2)
  (2R)-2-phosphoglycerate = phosphoenolpyruvate + H2O [RHEA:10164]
Step 5 of 5: pyruvate kinase (EC 2.7.1.40). Genes: B5F75_02845 (A0A1Y4DGK2)
  pyruvate + ATP = phosphoenolpyruvate + ADP + H(+) [RHEA:18157]
